Upstream protein: A6K3N9
Organism: Rattus norvegicus (translated from human by orthology)
Modification: phosphorylation
Evidence: text mining, prediction, high-throughput screens or automatic expansion of pathway diagrams; not curated as such by hand; the effect may be indirect

Proteins and sites reported downstream:
Egfr: Tyr1091 [REACH; PMID 29358688]